Clusters of the STRING functional association network
Organism: Myroides odoratimimus
Each line gives the genes, then the name.

ALU25381.1, ALU25382.1, ALU25383.1, ALU25384.1, ALU26742.1 -> Mixed, incl. DedA family, and Carboxypeptidase
ALU26406.1, ALU26407.1, ALU26408.1, ALU26409.1, ALU26412.1, ALU26413.1, ALU26415.1, ALU26534.1, ALU26535.1, ALU28334.1, ALU28346.1, ALU27610.1, trmH -> Mostly uncharacterized, incl. Transcription regulator PadR, N-terminal, and NAD(P)H-binding
ALU26406.1, ALU26407.1, ALU26408.1, ALU26409.1, ALU26412.1, ALU26413.1, ALU26415.1 -> Mixed, incl. Transcription regulator PadR, N-terminal, and NAD(P)H-binding
ALU26534.1, ALU26535.1, ALU28334.1, ALU28346.1, ALU27610.1, trmH -> Mixed, incl. Pseudouridine synthase, RluA-like, conserved site, and SpoU rRNA Methylase family
ALU24741.1, ALU26286.1, ALU26356.1, ALU26357.1, ALU27613.1, murQ -> Hydrolase activity, hydrolyzing O-glycosyl compounds, and Carbohydrate metabolism
ALU28322.1, ALU26194.1, ALU26195.1, ALU28323.1, ALU26196.1 -> Domain of unknown function DUF3806, and YceI-like domain
ALU25781.1, ALU25782.1, ALU25783.1, ALU25785.1, ALU25786.1 -> Mixed, incl. Listeria monocytogenes entry into host cells
ALU24774.1, ALU25481.1, ALU25738.1, ALU26322.1, ALU26324.1, ALU26325.1, ALU26493.1, ALU26494.1, ALU26626.1, ALU26627.1, ALU27272.1, ALU27273.1, menB, ALU27301.1, menA, ALU27303.1, ALU27304.1, ALU27838.1, menD, ALU27841.1 -> Mixed, incl. Ubiquinone and other terpenoid-quinone biosynthesis, and DUF218 domain
ALU24774.1, ALU26493.1, ALU26494.1, ALU27272.1, ALU27273.1, menB, ALU27301.1, menA, ALU27303.1, ALU27304.1, ALU27838.1, menD -> Mixed, incl. Ubiquinone and other terpenoid-quinone biosynthesis, and Enolase-like, N-terminal
ALU24774.1, ALU27273.1, menB, ALU27304.1, menD -> Menaquinone biosynthesis, and Enolase-like, N-terminal
ALU25481.1, ALU25738.1, ALU26626.1, ALU26627.1, ALU27841.1 -> Mixed, incl. Glycine transporter, and Carbohydrate kinase PfkB
ALU24766.1, ALU24878.1, ALU24879.1, ALU24880.1, ALU24881.1, ALU24996.1, ALU24997.1, ALU25015.1, ALU25016.1, ALU25017.1, ALU25018.1, ALU25019.1, ALU25020.1, ALU25022.1, ALU25313.1, ALU28288.1, ALU25749.1, ALU25751.1, ALU25942.1, ALU25943.1, ALU25944.1, ALU25945.1, ALU26084.1, ALU26085.1, ALU26086.1, ALU26087.1, ALU26339.1, ALU26340.1, ALU26521.1, ALU26522.1, ALU26557.1, ALU26596.1, ALU26597.1, ALU26816.1, ALU26889.1, ALU26890.1, ALU26913.1, ALU26914.1, ALU26915.1, ALU26976.1, ALU28357.1, ALU27020.1, ALU27431.1, ALU27432.1, ALU27480.1, ALU27533.1, ALU28386.1, ALU27646.1, ALU28138.1, ALU28139.1, ALU28140.1 -> Mostly uncharacterized, incl. RNA processing, and Hydrolase activity, acting on glycosyl bonds
ALU24766.1, ALU24878.1, ALU24879.1, ALU24880.1, ALU24881.1, ALU24996.1, ALU24997.1, ALU25016.1, ALU25018.1, ALU25019.1, ALU25020.1, ALU25022.1, ALU25749.1, ALU25751.1, ALU25942.1, ALU25943.1, ALU25944.1, ALU25945.1, ALU26339.1, ALU26340.1, ALU26521.1, ALU26522.1, ALU26557.1, ALU26596.1, ALU26597.1, ALU26816.1, ALU26889.1, ALU26890.1, ALU26913.1, ALU26914.1, ALU26915.1, ALU26976.1, ALU28357.1, ALU27020.1, ALU27431.1, ALU27432.1, ALU27480.1, ALU27646.1 -> Mostly uncharacterized, incl. Hydrolase activity, acting on glycosyl bonds, and RNA ligase activity
ALU24766.1, ALU24878.1, ALU24879.1, ALU24880.1, ALU24881.1, ALU24996.1, ALU24997.1, ALU25016.1, ALU25018.1, ALU25019.1, ALU25020.1, ALU25022.1, ALU25749.1, ALU25751.1, ALU25942.1, ALU25943.1, ALU25944.1, ALU25945.1, ALU26339.1, ALU26340.1, ALU26521.1, ALU26522.1, ALU26557.1, ALU26816.1, ALU26889.1, ALU26890.1, ALU26976.1, ALU28357.1, ALU27020.1, ALU27431.1, ALU27432.1, ALU27480.1, ALU27646.1 -> Mostly uncharacterized, incl. RNA ligase activity, and RNA repair pathway DNA polymerase beta
ALU24766.1, ALU24996.1, ALU24997.1, ALU25016.1, ALU25018.1, ALU25019.1, ALU25020.1, ALU25022.1, ALU25942.1, ALU25943.1, ALU25944.1, ALU25945.1, ALU26339.1, ALU26340.1, ALU26521.1, ALU26522.1, ALU26816.1, ALU26976.1, ALU28357.1, ALU27020.1, ALU27646.1 -> Mostly uncharacterized, incl. RNA ligase activity, and RNA repair pathway DNA polymerase beta
ALU25016.1, ALU25018.1, ALU25019.1, ALU25020.1, ALU25022.1, ALU26339.1, ALU26340.1, ALU26521.1, ALU26522.1, ALU26816.1, ALU27646.1 -> Mixed, incl. RNA ligase activity, and RNA repair pathway DNA polymerase beta
ALU25016.1, ALU25018.1, ALU25019.1, ALU25020.1, ALU25022.1, ALU27646.1 -> Mixed, incl. RNA repair pathway DNA polymerase beta, and RNA ligase activity
ALU24766.1, ALU24996.1, ALU24997.1, ALU26976.1, ALU28357.1, ALU27020.1 -> Mixed, incl. Thylakoid membrane, and Armadillo-type fold
ALU24878.1, ALU24879.1, ALU24880.1, ALU24881.1, ALU25749.1, ALU25751.1, ALU26557.1, ALU26889.1, ALU26890.1, ALU27431.1, ALU27432.1, ALU27480.1 -> Mostly uncharacterized, incl. Prohibitin homologues, and NTF2-like domain superfamily
ALU24878.1, ALU24879.1, ALU24880.1, ALU24881.1, ALU25749.1, ALU25751.1 -> Mixed, incl. Prohibitin homologues, and ATPase, AAA-type, core
ALU26596.1, ALU26597.1, ALU26913.1, ALU26914.1, ALU26915.1 -> YbiA-like superfamily, and Domain of unknown function DUF4377
ALU25313.1, ALU28288.1, ALU27533.1, ALU28386.1, ALU28138.1, ALU28139.1, ALU28140.1 -> Mixed, incl. TRAM domain, and Tetrapyrrole methylase
ALU24726.1, ALU24728.1, ALU24729.1, ALU24730.1, ALU24814.1, ALU24819.1, ALU24933.1, ALU24934.1, ALU24935.1, ALU24936.1, ALU24937.1, ALU24939.1, ALU24940.1, ALU24941.1, ALU24942.1, ALU25840.1, ALU25841.1, ALU25845.1, ALU25888.1, ALU26189.1, ALU26335.1, ALU26336.1, ALU26337.1, ALU26338.1, ALU26662.1, ALU26793.1, ALU26794.1 -> Mostly uncharacterized, incl. SPFH domain, YdjI-like, and Chaperone binding
ALU24933.1, ALU24934.1, ALU24935.1, ALU24936.1, ALU24937.1, ALU24939.1, ALU24940.1, ALU24941.1, ALU24942.1, ALU25888.1, ALU26189.1, ALU26335.1, ALU26336.1, ALU26337.1, ALU26338.1, ALU26662.1 -> Mostly uncharacterized, incl. Chaperone binding, and Ferric iron binding
ALU24933.1, ALU24934.1, ALU24935.1, ALU24936.1, ALU24937.1 -> Mixed, incl. Virulence factor BrkB, and SPFH domain, YdjI-like
ALU25888.1, ALU26335.1, ALU26336.1, ALU26337.1, ALU26338.1 -> Mixed, incl. Chaperone binding, and Ferric iron binding
ALU24726.1, ALU24728.1, ALU24729.1, ALU24730.1, ALU24814.1, ALU24819.1, ALU26793.1, ALU26794.1 -> Mixed, incl. GYF domain 2, and Degradation of aromatic compounds
ALU24715.1, ALU25314.1, nbaC, ALU25595.1, ALU28296.1, ALU25775.1, ALU25870.1, ALU25871.1, ALU25872.1, ALU25913.1, ALU28315.1, ALU25914.1, ALU25936.1, ALU26243.1, kynU, ALU26268.1, ALU26466.1, ALU26468.1, ALU26531.1, ALU26548.1, ALU27097.1, ALU27098.1, ALU27099.1, ALU27100.1, ALU27101.1, ALU27102.1, ALU27104.1, ALU27184.1, ALU27186.1, ALU27187.1, ALU27188.1, ALU27189.1, ALU27190.1, kynU-2, ALU27192.1, ALU27193.1, ALU27194.1, ALU27195.1, ALU27196.1, ALU27197.1, ALU27229.1, ALU27230.1, ALU27231.1, ALU27334.1, ALU27634.1, ALU27663.1, ALU27665.1, ALU27666.1, ALU27667.1 -> Mixed, incl. Tryptophan metabolism, and MORN variant
ALU25314.1, nbaC, ALU25595.1, ALU28296.1, ALU25775.1, ALU25870.1, ALU25871.1, ALU25872.1, ALU25913.1, ALU28315.1, ALU25914.1, ALU25936.1, kynU, ALU26268.1, ALU26531.1, ALU26548.1, ALU27097.1, ALU27098.1, ALU27099.1, ALU27100.1, ALU27101.1, ALU27102.1, ALU27104.1, kynU-2, ALU27229.1, ALU27230.1, ALU27231.1, ALU27334.1, ALU27663.1 -> Mixed, incl. Tryptophan metabolism, and MORN variant
nbaC, ALU25775.1, ALU25936.1, kynU, ALU26268.1, ALU26531.1, ALU26548.1, ALU27097.1, ALU27098.1, ALU27099.1, ALU27100.1, ALU27101.1, ALU27102.1, ALU27104.1, kynU-2, ALU27663.1 -> Tryptophan metabolism, and Domain of unknown function DUF4369
ALU25775.1, ALU25936.1, kynU, ALU26268.1, kynU-2 -> Kynurenine metabolic process
ALU27097.1, ALU27098.1, ALU27099.1, ALU27100.1, ALU27101.1, ALU27102.1, ALU27104.1 -> Mixed, incl. Domain of unknown function DUF4369, and Protein of unknown function DUF423
ALU25083.1, ALU25084.1, rnr, ALU25597.1, ALU25598.1 -> Mixed, incl. Exoribonuclease activity, and RNA methyltransferase TrmH family
ALU25314.1, ALU25595.1, ALU28296.1, ALU25870.1, ALU25871.1, ALU25872.1, ALU25913.1, ALU27229.1, ALU27230.1, ALU27231.1, ALU27334.1 -> Mixed, incl. MORN variant, and Alanine catabolic process
ALU25314.1, ALU25595.1, ALU28296.1, ALU25871.1, ALU25913.1, ALU27334.1 -> MORN variant, and Alanine catabolic process
ALU26243.1, ALU27184.1, ALU27186.1, ALU27187.1, ALU27188.1, ALU27189.1, ALU27190.1, ALU27192.1, ALU27193.1, ALU27194.1, ALU27195.1, ALU27196.1, ALU27197.1 -> Mixed, incl. AsnC-type HTH domain, and Domain of unknown function (DUF4240)
ALU27184.1, ALU27186.1, ALU27187.1, ALU27189.1, ALU27190.1 -> Mixed, incl. Metallocarboxypeptidase activity, and Helix-turn-helix XRE-family like proteins
ALU27192.1, ALU27193.1, ALU27194.1, ALU27195.1, ALU27196.1, ALU27197.1 -> Mixed, incl. Domain of unknown function (DUF4240), and SMI1 / KNR4 family
ALU24764.1, ALU24765.1, ALU25456.1, ALU25457.1, ALU26563.1, ALU26564.1, ALU26565.1, ALU26566.1, ALU26567.1, ALU26568.1, ALU26569.1, ALU26570.1, ALU26571.1, ALU26572.1, ALU26573.1, ALU26734.1, ALU28349.1, ALU27417.1, ALU27418.1, ALU27545.1, ALU27546.1, ALU27547.1, ALU28387.1 -> Mixed, incl. HTH ArsR-type DNA-binding domain, and Sodium Bile acid symporter family
ALU24764.1, ALU24765.1, ALU26563.1, ALU26564.1, ALU26565.1, ALU26566.1, ALU26567.1, ALU26568.1, ALU26569.1, ALU26570.1, ALU26571.1, ALU26572.1, ALU26573.1, ALU27545.1, ALU27546.1, ALU27547.1, ALU28387.1 -> Mixed, incl. HTH ArsR-type DNA-binding domain, and Sodium Bile acid symporter family
